LOC106337877 targets
Brassica oleracea, PlantRegMap

Genes with the motif in their promoter (1126):
LOC106305796, LOC106294889, LOC106338234, LOC106339779, LOC106323841, LOC106323983, LOC106302850, LOC106299217, LOC106315589, LOC106299887, LOC106331922, LOC106338665, LOC106294727, LOC106337781, LOC106313390, LOC106343924, LOC106309129, LOC106305126, LOC106339001, LOC106328858, LOC106310224, LOC106329787, LOC106341914, LOC106297911, LOC106323319,
LOC106309868, LOC106323747, LOC106342838, LOC106308827, LOC106330233, LOC106344037, LOC106336897, LOC106308545, LOC106300899, LOC106337736, LOC106304840, LOC106342976, LOC106341903, LOC106340244, LOC106292326, LOC106299545, LOC106311896, LOC106305119, LOC106302580, LOC106314739, LOC106300959, LOC106302094, LOC106310462, LOC106327147, LOC106341894,
LOC106305196, LOC106321210, LOC106295341, LOC106315498, LOC106320709, LOC106334352, TRNAL-CAG, LOC106322918, LOC106316485, LOC106294558, LOC106317496, LOC106343597, LOC106316950, LOC106319139, LOC106343486, LOC106309284, LOC106324599, LOC106315685, LOC106334178, LOC106322848, LOC106313292, LOC106334597, LOC106300829, LOC106294466, LOC106309639,
LOC106299098, LOC106335027, LOC106295999, LOC106303999, LOC106308245, LOC106303039, LOC106320044, LOC106338482, LOC106317990, TRNAG-UCC, LOC106328797, LOC106330285, LOC106332755, LOC106343235, LOC106323080, LOC106341829, LOC106308511, LOC106309057, LOC106313916, LOC106295139, LOC106307900, LOC106309792, LOC106332775, LOC106323564, LOC106312146,
LOC106326717, LOC106340929, LOC106331466, LOC106313772, LOC106294249, LOC106327507, LOC106332423, LOC106313706, LOC106338599, nad1, LOC106312615, LOC106305410, LOC106294479, LOC106313909, LOC106325468, LOC106337180, LOC106336336, LOC106294577, LOC106345107, LOC106321343, LOC106325670, LOC106294788, LOC106334197, LOC106340187, LOC106309698,
LOC106311321, LOC106326118, LOC106293334, LOC106314545, LOC106343393, LOC106294903, LOC106303016, LOC106313269, LOC106322750, LOC106317390, LOC106325521, TRNAL-AAG, LOC106320556, LOC106323731, LOC106297646, LOC106304708, LOC106328256, LOC106307978, LOC106329517, LOC106302624, LOC106314663, LOC106329368, LOC106312254, LOC106298192, LOC106311728,
LOC106311482, LOC106315928, LOC106328184, LOC106292500, LOC106319814, LOC106338259, LOC106330736, LOC106327292, LOC106307460, LOC106302043, LOC106313135, LOC106309594, LOC106329133, LOC106314700, LOC106328284, LOC106301752, LOC106315427, LOC106312167, LOC106301252, LOC106334988, LOC106295961, TRNAI-UAU, LOC106311584, LOC106318065, LOC106340519,
LOC106313380, LOC106330622, LOC106330818, TRNAS-GCU, LOC106339980, LOC106324872, TRNAA-AGC, LOC106301113, LOC106311372, LOC106302396, LOC106327479, LOC106313301, LOC106318914, LOC106293824, LOC106315660, LOC106328859, LOC106336429, LOC106327490, LOC106302774, LOC106297133, LOC106336010, LOC106344333, LOC106339302, LOC106300609, LOC106299845,
LOC106306840, LOC106339047, LOC106322862, LOC106301587, LOC106319256, LOC106293409, LOC106292809, LOC106344827, LOC106334263, LOC106343603, LOC106315649, LOC106293192, LOC106323253, LOC106344307, LOC106339162, LOC106325346, LOC106343990, LOC106292245, LOC106317935, LOC106300108, LOC106297779, LOC106311460, LOC106306081, LOC106319258, LOC106342445,
LOC106307039, LOC106298380, LOC106315907, LOC106295875, LOC106331620, LOC106322578, LOC106292430, LOC106307365, LOC106340267, LOC106310629, LOC106309756, LOC106327933, LOC106313166, LOC106319994, LOC106326509, LOC106323386, LOC106333857, LOC106319303, LOC106324068, LOC106317030, LOC106309325, LOC106313016, LOC106332058, LOC106327714, LOC106335176,
LOC106334815, LOC106325510, LOC106335306, LOC106337554, LOC106323840, LOC106317151, LOC106297807, LOC106298053, LOC106330586, LOC106308769, LOC106298986, LOC106329796, LOC106298080, LOC106330571, LOC106312499, LOC106324557, LOC106338072, LOC106343809, LOC106307918, LOC106327244, LOC106306392, LOC106321263, LOC106305168, LOC106297944, LOC106328671,
LOC106315825, LOC106304799, LOC106316534, LOC106318197, LOC106331734, LOC106310776, LOC106344703, LOC106304543, LOC106294980, LOC106337494, LOC106297768, LOC106319715, LOC106333201, LOC106331007, LOC106295126, LOC106338742, LOC106333528, LOC106296880, LOC106308348, LOC106294351, LOC106328798, LOC106332752, LOC106302355, LOC106301846, LOC106319851,
LOC106293766, LOC106296145, LOC106333821, LOC106319836, LOC106297130, LOC106333977, LOC106339285, LOC106316250, LOC106340493, LOC106307660, LOC106305902, LOC106338035, LOC106310914, LOC106337055, LOC106300936, LOC106316745, LOC106331873, LOC106297232, LOC106304988, LOC106326972, LOC106333664, LOC106297509, LOC106310690, LOC106324605, LOC106322287,
LOC106334600, LOC106309697, LOC106333737, LOC106295224, LOC106294897, LOC106319840, LOC106306469, LOC106335653, LOC106295674, LOC106300145, LOC106324882, LOC106326876, LOC106339008, LOC106305152, LOC106334460, LOC106315756, LOC106295474, LOC106335187, LOC106313967, LOC106307959, LOC106333197, LOC106306455, LOC106328190, LOC106303447, LOC106308464,
LOC106342458, LOC106302773, LOC106319997, LOC106319392, LOC106325356, LOC106292173, LOC106317224, LOC106300068, LOC106331128, LOC106318517, LOC106335817, LOC106305762, LOC106321973, LOC106341316, LOC106298599, LOC106302917, LOC106343157, LOC106344636, LOC106306737, LOC106295304, LOC106293091, LOC106307277, LOC106344084, LOC106300663, trnI,
LOC106323230, LOC106342919, LOC106311261, LOC106295712, LOC106344982, LOC106312084, LOC106309848, LOC106303450, LOC106306415, LOC106320274, LOC106296136, LOC106305322, LOC106321333, LOC106319227, LOC106315033, LOC106317704, LOC106313700, LOC106333132, LOC106342347, LOC106318458, LOC106330018, LOC106345142, LOC106328212, LOC106318655, LOC106312807,
LOC106314765, LOC106339235, LOC106328258, LOC106342371, LOC106308230, LOC106335448, LOC106319359, LOC106306817, LOC106323249, LOC106301071, LOC106335472, LOC106338495, LOC106323657, LOC106320678, LOC106336584, LOC106324081, LOC106329379, LOC106315809, LOC106296142, LOC106317673, LOC106333706, LOC106319064, LOC106302884, LOC106323593, LOC106292492,
LOC106305384, LOC106328260, LOC106331755, LOC106338805, LOC106320157, LOC106323699, LOC106301891, LOC106292437, LOC106317563, LOC106340109, LOC106314753, LOC106324828, LOC106332952, LOC106318871, LOC106294377, LOC106302304, LOC106338254, LOC106298491, LOC106342825, LOC106330098, LOC106302724, LOC106330267, LOC106310616, LOC106307145, LOC106331272,
LOC106293241, LOC106323370, LOC106296452, LOC106344655, LOC106316843, LOC106328305, TRNAI-AAU, LOC106321655, LOC106316559, LOC106344976, LOC106312489, LOC106298809, LOC106307948, LOC106342327, LOC106323959, LOC106334009, LOC106311932, LOC106306380, LOC106297678, LOC106306607, LOC106343988, LOC106292715, LOC106344073, LOC106336107, LOC106324021,
LOC106294220, LOC106323237, LOC106341543, LOC106308715, LOC106341343, LOC106298188, LOC106340419, LOC106344407, LOC106293812, LOC106303302, LOC106338382, LOC106321802, LOC106337801, LOC106315483, LOC106329073, LOC106324127, LOC106300807, LOC106340299, LOC106296368, LOC106337396, LOC106328938, LOC106330134, LOC106317677, LOC106323301, LOC106326842,
LOC106300333, LOC106325872, LOC106344376, LOC106308082, LOC106318163, LOC106309422, LOC106303540, LOC106321532, LOC106331112, LOC106305038, LOC106302814, LOC106325884, LOC106314471, LOC106323706, LOC106317951, LOC106320236, LOC106324703, LOC106308085, LOC106300870, LOC106309531, LOC106306382, LOC106316767, LOC106320286, LOC106294951, LOC106294582,
LOC106324043, LOC106293612, LOC106309411, LOC106293818, LOC106344977, LOC106324559, LOC106336640, LOC106338499, LOC106293465, LOC106338492, LOC106297407, LOC106311753, LOC106327820, LOC106309651, LOC106294352, LOC106342856, LOC106314091, LOC106315144, LOC106327947, LOC106343683, LOC106301365, LOC106295609, LOC106292507, LOC106320205, LOC106326761,
LOC106310067, LOC106303391, LOC106319963, LOC106340038, LOC106314705, LOC106302440, LOC106327054, LOC106319869, LOC106309080, LOC106342412, LOC106301966, LOC106297576, LOC106339349, LOC106318171, LOC106320047, LOC106313211, LOC106299237, LOC106323416, LOC106323400, LOC106329464, LOC106304293, LOC106299438, LOC106320922, LOC106296567, TRNAE-CUC,
LOC106303508, LOC106304542, LOC106326673, LOC106329666, LOC106322613, LOC106335292, LOC106332241, LOC106296229, LOC106298655, LOC106319370, LOC106333533, LOC106295997, LOC106334301, LOC106304821, LOC106310889, LOC106344164, LOC106297541, LOC106303473, LOC106296334, LOC106345110, LOC106310764, LOC106330787, LOC106332990, LOC106319343, LOC106317977,
LOC106335760, LOC106338092, LOC106302349, LOC106311602, LOC106323992, LOC106315204, LOC106293626, LOC106319001, LOC106337078, LOC106326967, LOC106305069, LOC106337203, LOC106310470, LOC106304086, LOC106300032, LOC106325845, LOC106316341, LOC106299770, LOC106310197, LOC106318444, LOC106313474, LOC106335657, LOC106309487, LOC106299847, LOC106302955,
TRNAH-GUG, LOC106312191, LOC106337953, LOC106335169, LOC106298436, LOC106298167, LOC106321495, LOC106305083, LOC106327877, LOC106334675, LOC106303560, LOC106328632, LOC106294661, LOC106338391, LOC106335853, LOC106336095, LOC106325759, LOC106303050, LOC106293265, LOC106320460, LOC106304209, LOC106339343, LOC106331327, LOC106340939, LOC106308510,
LOC106332793, LOC106342455, LOC106308802, LOC106337502, LOC106335568, LOC106314623, LOC106312465, LOC106340431, LOC106329775, LOC106334891, LOC106303644, LOC106323919, LOC106297380, LOC106338061, LOC106343743, LOC106301982, LOC106334901, LOC106334759, LOC106305132, LOC106339336, LOC106323516, LOC106326403, LOC106316610, LOC106293148, LOC106343371,
LOC106320235, LOC106339501, LOC106317309, LOC106304511, LOC106309973, LOC106316552, LOC106340077, LOC106298295, LOC106312801, LOC106344568, LOC106293761, LOC106339435, LOC106341099, LOC106307308, LOC106303305, LOC106344833, LOC106295647, LOC106337152, LOC106329638, LOC106301694, LOC106327882, LOC106313090, LOC106296137, LOC106331453, LOC106344734,
LOC106331306, LOC106304183, LOC106298453, LOC106307059, LOC106343075, LOC106331193, LOC106331427, LOC106298407, LOC106315078, LOC106297325, LOC106308489, LOC106326702, LOC106312299, LOC106333452, LOC106335625, LOC106307617, LOC106308356, LOC106331949, LOC106319329, LOC106319702, LOC106322460, LOC106296656, LOC106313573, LOC106324136, LOC106308707,
LOC106345099, LOC106339927, LOC106298740, LOC106316805, LOC106307359, LOC106332881, LOC106303284, LOC106323828, LOC106317356, LOC106333941, LOC106304405, LOC106304039, LOC106293569, LOC106340192, LOC106300031, LOC106303599, LOC106309972, LOC106335454, LOC106318994, LOC106317219, LOC106315294, LOC106319567, LOC106315212, LOC106314494, LOC106293896,
LOC106308731, LOC106309566, LOC106293752, LOC106309945, LOC106322708, LOC106338111, LOC106325805, LOC106311996, LOC106338850, LOC106299784, LOC106325775, TRNAV-AAC, LOC106317945, LOC106337341, LOC106300023, LOC106338209, LOC106304726, LOC106303103, LOC106321656, LOC106339970, LOC106310134, LOC106311040, LOC106302809, LOC106339256, LOC106298073,
LOC106327509, LOC106313065, LOC106310753, LOC106292739, LOC106332409, LOC106323415, LOC106316435, LOC106344369, LOC106343234, LOC106320625, LOC106332464, LOC106335631, LOC106293463, LOC106298375, LOC106344271, LOC106309076, LOC106328432, LOC106343903, LOC106309723, LOC106315024, LOC106312590, LOC106334816, LOC106331534, LOC106307761, LOC106318446,
LOC106299383, LOC106310796, LOC106312356, LOC106328090, LOC106295905, LOC106321108, LOC106339045, LOC106340823, LOC106312365, LOC106339173, LOC106302443, LOC106301379, LOC106343717, LOC106338272, LOC106325077, LOC106318524, LOC106335224, LOC106325041, TRNAS-UGA, TRNAP-CGG, LOC106303480, LOC106308790, LOC106307494, LOC106308044, LOC106327057,
LOC106335277, LOC106309473, orf108a, LOC106338277, LOC106340295, LOC106297605, LOC106335471, LOC106305407, LOC106293528, LOC106317870, LOC106325962, LOC106307077, LOC106306818, LOC106324787, LOC106335767, LOC106337027, LOC106326198, LOC106324247, LOC106338089, LOC106326025, LOC106307390, LOC106344981, LOC106342574, LOC106297386, LOC106292499,
LOC106293579, LOC106317468, LOC106336977, LOC106296276, LOC106299666, LOC106344598, LOC106337262, LOC106303581, LOC106296231, LOC106294721, LOC106304940, LOC106318354, LOC106296689, LOC106327498, LOC106334863, LOC106327593, LOC106329989, LOC106335047, LOC106314785, LOC106324733, LOC106302162, LOC106297849, LOC106336614, LOC106319210, LOC106330988,
LOC106343937, LOC106315023, LOC106292498, LOC106303602, LOC106340784, LOC106340200, LOC106342861, LOC106294922, LOC106322813, LOC106314916, LOC106325680, LOC106344685, LOC106331966, LOC106316052, LOC106343099, LOC106315309, LOC106338237, LOC106315025, LOC106345138, LOC106324939, LOC106322338, LOC106300863, LOC106340540, LOC106305774, LOC106318121,
LOC106308863, LOC106318140, LOC106335391, LOC106343748, LOC106321387, LOC106306194, LOC106331221, LOC106326141, TRNAP-AGG, LOC106341267, LOC106339192, LOC106338315, LOC106339921, LOC106334300, LOC106338644, LOC106334374, LOC106339498, LOC106336319, LOC106335545, LOC106320300, LOC106322967, LOC106300916, LOC106293174, LOC106314107, LOC106315125,
LOC106310089, LOC106315608, LOC106310754, LOC106308358, LOC106300537, LOC106344358, LOC106335606, LOC106310299, LOC106325841, LOC106305104, LOC106308685, LOC106334731, LOC106337232, LOC106332144, LOC106326765, LOC106344894, LOC106318631, LOC106331291, LOC106296435, LOC106294188, LOC106306993, LOC106344088, LOC106332329, LOC106342990, LOC106323461,
LOC106328094, LOC106293338, LOC106337067, LOC106293796, LOC106310153, LOC106326451, LOC106308517, LOC106292605, LOC106310076, LOC106339735, LOC106313426, LOC106334465, LOC106322171, LOC106330137, LOC106331343, LOC106329023, LOC106337000, LOC106324109, LOC106292998, LOC106317234, LOC106339754, LOC106298324, LOC106308531, LOC106308674, LOC106342865,
LOC106296562, LOC106325988, LOC106341138, LOC106324060, LOC106309179, LOC106293772, LOC106327243, LOC106302448, LOC106302086, LOC106305835, LOC106319843, LOC106315163, LOC106330142, LOC106344909, LOC106312774, LOC106305005, LOC106310613, LOC106336048, LOC106337939, LOC106333930, LOC106308670, LOC106292935, LOC106309042, LOC106335182, LOC106322701,
LOC106299683, LOC106301914, LOC106336106, LOC106328292, LOC106333872, LOC106339071, LOC106330283, LOC106301082, LOC106308898, LOC106339225, LOC106294672, LOC106300538, LOC106301482, LOC106298452, LOC106315960, LOC106319861, LOC106302327, LOC106328902, LOC106300760, LOC106325163, LOC106318541, LOC106319774, LOC106293120, LOC106308854, LOC106330779,
LOC106330855, LOC106307792, LOC106319087, LOC106344796, LOC106337670, LOC106304618, LOC106324589, LOC106299161, LOC106312258, LOC106316073, LOC106323191, LOC106304579, LOC106305676, LOC106320527, LOC106338269, LOC106301847, LOC106339737, LOC106319980, LOC106336338, LOC106301546, LOC106339304, LOC106308357, LOC106341572, LOC106335581, LOC106301035,
LOC106310275, LOC106308862, LOC106298747, LOC106335280, LOC106324592, LOC106324856, LOC106334704, LOC106312702, LOC106333195, LOC106320901, LOC106339284, LOC106292817, LOC106302011, LOC106304793, LOC106310848, LOC106302472, LOC106308147, LOC106325254, LOC106310116, LOC106330887, LOC106331738, LOC106295093, LOC106315106, LOC106333519, LOC106296381,
LOC106317754, LOC106323865, LOC106318907, LOC106296298, LOC106299268, LOC106312404, LOC106305208, LOC106306867, LOC106312391, LOC106327589, LOC106306400, LOC106294313, LOC106293188, LOC106309572, LOC106299259, LOC106307570, LOC106309371, LOC106326088, LOC106339654, LOC106342272, LOC106339806, LOC106333368, LOC106295887, LOC106299777, LOC106306481,
LOC106297514, LOC106325367, LOC106332556, LOC106342259, LOC106339990, LOC106344828, LOC106323311, LOC106330709, LOC106296580, LOC106313393, LOC106326061, LOC106331123, LOC106303365, LOC106338991, LOC106323877, LOC106318714, LOC106293224, LOC106307301, LOC106320345, nad3, LOC106339427, LOC106310496, LOC106336497, LOC106308130, LOC106315668,
LOC106343101
